Lipid metabolism > lipid degradation > glycerol metabolism > NAD-dependent glycerol-3-phosphate dehydrogenase
Trifolium pratense, MapMan bin assignment (PLAZA 5.0)

Identifier: 5.7.4.3
Parent bin: Lipid metabolism > lipid degradation > glycerol metabolism

Genes assigned to this bin (2):
- TPR.G18244
- TPR.G20251
